KDO(2)-lipid A biosynthesis in Nitrosomonas marina

Class: Glycolipid biosynthesis. Proteins placed by automatic annotation (unreviewed entries).

Other members. Genes: acpP (SAMN05216326_10459, A0A1H8BWL8)
